Organism: Saccharina japonica. Proteins placed by automatic annotation (unreviewed entries).

Member: phosphoenolpyruvate carboxykinase (ATP) (EC 4.1.1.49). Genes: pck (A0A097IUE3), PEPCK (A0A0A0V7J9)
  oxaloacetate + ATP = phosphoenolpyruvate + ADP + CO2 [RHEA:18617]
Member: pyruvate carboxylase (EC 6.4.1.1). Genes: A0A0A0VAT8
  hydrogencarbonate + pyruvate + ATP = oxaloacetate + ADP + phosphate + H(+) [RHEA:20844]

Pathway: gluconeogenesis (carbohydrate biosynthesis) in Saccharina japonica.
